Prostaglandin biosynthesis in Scophthalmus maximus

Class: Lipid metabolism. Proteins placed by automatic annotation (unreviewed entries).

Member: prostaglandin-E synthase (EC 5.3.99.3). Genes: SMAX5B_019311 (A0A2U9BVK1)
  prostaglandin H2 = prostaglandin E2 [RHEA:12893]
  prostaglandin H2 = (12S)-hydroxy-(5Z,8E,10E)-heptadecatrienoate + malonaldehyde [RHEA:48644]
Member. Genes: SMAX5B_013944 (A0A2U9CID0)
  (9Z,12Z)-octadecadienoate + AH2 + O2 = (13S)-hydroxy-(9Z,11E)-octadecadienoate + A + H2O [RHEA:75451]
  (9Z,12Z)-octadecadienoate + AH2 + O2 = (13R)-hydroxy-(9Z,11E)-octadecadienoate + A + H2O [RHEA:75455]
  (9Z,12Z)-octadecadienoate + AH2 + O2 = (9R)-hydroxy-(10E,12Z)-octadecadienoate + A + H2O [RHEA:75447]
  (9Z,12Z)-octadecadienoate + AH2 + O2 = (9S)-hydroxy-(10E,12Z)-octadecadienoate + A + H2O [RHEA:75459]
Member. Genes: SMAX5B_022534 (A0A2U9C4L4)
  (9Z,12Z)-octadecadienoate + AH2 + O2 = (9S)-hydroxy-(10E,12Z)-octadecadienoate + A + H2O [RHEA:75459]
  (9Z,12Z)-octadecadienoate + AH2 + O2 = (9R)-hydroxy-(10E,12Z)-octadecadienoate + A + H2O [RHEA:75447]
  (9Z,12Z)-octadecadienoate + AH2 + O2 = (13S)-hydroxy-(9Z,11E)-octadecadienoate + A + H2O [RHEA:75451]
  (9Z,12Z)-octadecadienoate + AH2 + O2 = (13R)-hydroxy-(9Z,11E)-octadecadienoate + A + H2O [RHEA:75455]
Member. Genes: SMAX5B_010293 (A0A2U9BTC5)
  (9Z,12Z)-octadecadienoate + AH2 + O2 = (9S)-hydroxy-(10E,12Z)-octadecadienoate + A + H2O [RHEA:75459]
  (9Z,12Z)-octadecadienoate + AH2 + O2 = (13S)-hydroxy-(9Z,11E)-octadecadienoate + A + H2O [RHEA:75451]
  (9Z,12Z)-octadecadienoate + AH2 + O2 = (13R)-hydroxy-(9Z,11E)-octadecadienoate + A + H2O [RHEA:75455]
  (9Z,12Z)-octadecadienoate + AH2 + O2 = (9R)-hydroxy-(10E,12Z)-octadecadienoate + A + H2O [RHEA:75447]
